A KEGG organism pathway
Organism: Nitrospina watsonii (Prokaryotes > Bacteria > Nitrospinota > Nitrospina)
The steps and any description are KEGG's general ones. This genome's genes are matched to them by orthology.

## Reactions
  2-Methylcitrate => (Z)-But-2-ene-1,2,3-tricarboxylate. 2-Methylcitrate <=> (Z)-But-2-ene-1,2,3-tricarboxylate + H2O (R04424, EC 4.2.1.79). Catalysed by 2-methylcitrate dehydratase: prpD (NSPWAT_2479).
  (2S,3R)-3-Hydroxybutane-1,2,3-tricarboxylate <=> Succinate. (2S,3R)-3-Hydroxybutane-1,2,3-tricarboxylate <=> Pyruvate + Succinate (R00409, EC 4.1.3.30). Catalysed by methylisocitrate lyase: prpB (NSPWAT_2478).
  Propanoyl-CoA <=> Propionyladenylate. Propionyladenylate + CoA <=> AMP + Propanoyl-CoA (R00926, EC 6.2.1.1). Catalysed by acetyl-CoA synthetase: acsA (NSPWAT_1385).
  Propionyladenylate <=> Propanoate. ATP + Propanoate <=> Diphosphate + Propionyladenylate (R01354, EC 6.2.1.1). Catalysed by acetyl-CoA synthetase: acsA.
  Propanoyl-CoA => 2-Oxobutanoate. 2 Oxidized ferredoxin + 2-Oxobutanoate + CoA <=> 2 Reduced ferredoxin + Propanoyl-CoA + CO2 + 2 H+ (R01199, EC 1.2.7.1). Catalysed by pyruvate ferredoxin oxidoreductase alpha subunit: porA (NSPWAT_0455), NSPWAT_1174; pyruvate ferredoxin oxidoreductase beta subunit: porB (NSPWAT_0456), forB (NSPWAT_1173); pyruvate ferredoxin oxidoreductase delta subunit: NSPWAT_0458; pyruvate ferredoxin oxidoreductase gamma subunit: porC (NSPWAT_0457), NSPWAT_1172.
  Enzyme N6-(dihydrolipoyl)lysine => Enzyme N6-(lipoyl)lysine. Enzyme N6-(dihydrolipoyl)lysine + NAD+ <=> Enzyme N6-(lipoyl)lysine + NADH + H+ (R07618, EC 1.8.1.4). Catalysed by dihydrolipoyl dehydrogenase: lpd (NSPWAT_0727), lpdA (NSPWAT_1372).
  Acetyl-CoA => Malonyl-CoA. ATP + Acetyl-CoA + HCO3- <=> ADP + Orthophosphate + Malonyl-CoA (R00742, EC 6.4.1.2). Catalysed by acetyl-CoA carboxylase carboxyl transferase subunit alpha: accA (NSPWAT_0947); acetyl-CoA carboxylase carboxyl transferase subunit beta: accD (NSPWAT_1283).
  Succinate <=> Succinyl-CoA. ATP + Succinate + CoA <=> ADP + Orthophosphate + Succinyl-CoA (R00405, EC 6.2.1.5). Catalysed by succinyl-CoA synthetase alpha subunit: sucD (NSPWAT_1179); succinyl-CoA synthetase beta subunit: sucC (NSPWAT_1180).

## Compounds on the reference map, across all species
Acetyl-CoA; Succinate; Thiamin diphosphate; Malonyl-CoA; Succinyl-CoA; beta-Alanine; Propanoyl-CoA; 2-Oxobutanoate; Glycerone phosphate; Propanoate; (S)-Lactate; 3-Oxopropanoate; (S)-Lactaldehyde; Propanal; Acrylic acid; Methylglyoxal; Propane-1,2-diol; (S)-Methylmalonyl-CoA; Propynoate; Lactoyl-CoA; Propenoyl-CoA; 3-Hydroxypropanoate; (R)-Methylmalonyl-CoA; Methylmalonate; 2-Methylcitrate; beta-Alanyl-CoA; Propanoyl phosphate; (Z)-But-2-ene-1,2,3-tricarboxylate; (2S,3R)-3-Hydroxybutane-1,2,3-tricarboxylate; Hydroxyacetone; 3-Hydroxypropionyl-CoA; Propane-1-ol; Propionyladenylate; 2-Hydroxybutanoic acid; 3-Oxopropionyl-CoA; (S)-Methylmalonate semialdehyde; Enzyme N6-(lipoyl)lysine; Enzyme N6-(dihydrolipoyl)lysine; 2-(alpha-Hydroxypropyl)thiamine diphosphate; Enzyme N6-(S-propyldihydrolipoyl)lysine; 2-Methyl-trans-aconitate

Name of this pathway: Propanoate metabolism - Nitrospina watsonii
KEGG pathway nwt00640
Class: Metabolism > Carbohydrate metabolism

## Related pathways
  Glycolysis / Gluconeogenesis; Citrate cycle (TCA cycle); Glycine, serine and threonine metabolism; Cysteine and methionine metabolism; Valine, leucine and isoleucine degradation; beta-Alanine metabolism; Pyruvate metabolism; C5-Branched dibasic acid metabolism; Pantothenate and CoA biosynthesis
